Chromatin organisation > organelle machinery > plastid nucleoid-associated activities
Glycine max, MapMan bin assignment (MapMan store resource 533)

Identifier: 12.7.2
Parent bin: Chromatin organisation > organelle machinery
Child terms with annotated genes: Chromatin organisation > organelle machinery > plastid nucleoid-associated activities > DNA-binding factor (PEND) (2); Chromatin organisation > organelle machinery > plastid nucleoid-associated activities > regulatory protein (TCP34) (1)

Chromatin organisation > organelle machinery > plastid nucleoid-associated activities > DNA-binding factor (PEND) (2):
LOC100778620, LOC100791460

Chromatin organisation > organelle machinery > plastid nucleoid-associated activities > regulatory protein (TCP34) (1):
LOC100789105
